One subsystem of 371142.5 (emmamglass/ProbioticsAndWomensHealth), a genome-scale metabolic model of Sphingobacterium daejeonense: 12 reactions and 17 genes.
The model file names no subsystems; reactions are grouped by the subsystem or pathway that their identifiers have in BiGG, VMH, KEGG or MetaCyc, so a group may be only a fragment of its pathway.
Gene identifiers with a prefix, such as sdj:NCTC13534_04104, appear to be sequence matches in KEGG and can belong to other species.

reaction | equation | compartment | EC | gene rule | PMID
Fructose-Bisphosphate Aldolase, Putative | Glyceraldehyde3-phosphate + Glycerone-phosphate <-> D-fructose-1,6-bisphosphate | cytosol | 4.1.2.13 | smiz:4412673_02479 or smiz:4412673_01875 | -
Fructose-1,6-Bisphosphatase, Putative / D-Fructose-1,6-Bisphosphate 1-Phosphohydrolase, Putative / Fbpase, Putative | H2O + D-fructose-1,6-bisphosphate <-> Phosphate + D-fructose-6-phosphate | cytosol | 3.1.3.11 | smiz:4412673_01857 | -
Phosphofructokinase | ATP + D-fructose-6-phosphate <-> ADP + H+ + D-fructose-1,6-bisphosphate | cytosol | 2.7.1.11 | sdj:NCTC13534_04104 or sdj:NCTC13534_00210 | -
Methylamine:L-glutamate N-methyltransferase | Methanamine + L-Glutamate <-> N-Methyl-L-glutamate + NH3 | cytosol | 2.1.1.21 | meth:MBMB1_0636 | -
5,10-methylenetetrahydromethanopterin:glycine hydroxymethyltransferase | H4MPT + L-Serine <-> 5,10-Methylenetetrahydromethanopterin + H2O + Glycine | cytosol | 2.1.2.-, 2.1.2.1 | aji:C0Z10_10315 or smiz:4412673_00681 | -
L-glutamate:coenzyme gamma-F420-2 (ADP-forming) | Coenzyme F420 + ATP + L-Glutamate -> 5-O-({[(2S)-1-{[(1S)-1-carboxylato-4-{[(1S)-1-carboxylato-4-{[(1S)-1,3-dicarboxylatopropyl]amino}-4-oxobutyl]amino}-4-oxobutyl]amino}-1-oxopropan-2-yl]oxy}phosphinato)-1-deoxy-1-(8-hydroxy-2,4-dioxo-2H-pyrimido[4,5-b]quinolin-3-id-10(4H)-yl)-D-ribitol + ADP + Phosphate + H+ | cytosol | 6.3.2.32 | bmx:BMS_2472 | -
N,N,N-Trimethylamine,Nadph:Oxygen Oxidoreductase (N-Oxide-Forming) | (CH3)3N + NADH + O2 -> (CH3)3NO + H2O + NAD | cytosol | 1.14.13.148, 1.14.13.8 | smiz:4412673_01531 | -
Coenzyme B:coenzyme M:methanophenazine oxidoreductase | CoM-S-S-CoB + Dihydromethanophenazine <-> HTP + Methanophenazine + CoM | cytosol | 1.8.98.1 | sdj:NCTC13534_04277 | -
Formate dehydrogenase (NADP+) | NADP + Formate -> NADPH + CO2 | cytosol | 1.17.1.10, 1.2.1.43 | glo:Glov_0661 | -
S-FORMYLGLUTATHIONE-HYDROLASE-RXN | S-Formylglutathione + H2O <-> GSH + Formate + H+ | cytosol | 3.1.2.12 | pgi:PG_0425 or dac:Daci_2413 | -
S-(Hydroxymethyl)Glutathione Synthase | GSH + Formaldehyde <-> S-(Hydroxymethyl)glutathione | cytosol | 4.4.1.22 | mamo:A6B35_25035 | -
RXN-2962 | NAD + S-(Hydroxymethyl)glutathione <-> NADH + H+ + S-Formylglutathione | cytosol | 1.-.-.-, 1.1.1.284 | cmr:Cycma_4111 or brl:BZG35_12830 | -

Genes: smiz:4412673_02479, smiz:4412673_01875, meth:MBMB1_0636, aji:C0Z10_10315, smiz:4412673_00681, glo:Glov_0661, pgi:PG_0425, dac:Daci_2413, bmx:BMS_2472, smiz:4412673_01857, sdj:NCTC13534_04104, sdj:NCTC13534_00210, smiz:4412673_01531, mamo:A6B35_25035, cmr:Cycma_4111, brl:BZG35_12830, sdj:NCTC13534_04277

Subsystem: Methane metabolism